Pathway: Oxidative phosphorylation - Trichosporon asahii var. asahii
KEGG pathway tasa00190
Organism: Trichosporon asahii var. asahii (Eukaryotes > Fungi > Basidiomycetes > Tremellomycetes)
Genes are placed on KEGG's reference pathway by orthology. The organism may not use every step.
Class: Metabolism > Energy metabolism

Reactions:
Succinate + Quinone => Fumarate + Hydroquinone. Quinone + Succinate <=> Hydroquinone + Fumarate (R02164, EC 1.3.5.1). Catalysed by succinate dehydrogenase (ubiquinone) flavoprotein subunit: A1Q1_08198; succinate dehydrogenase (ubiquinone) iron-sulfur subunit: A1Q1_07510; succinate dehydrogenase (ubiquinone) cytochrome b560 subunit: A1Q1_00748; succinate dehydrogenase (ubiquinone) membrane anchor subunit: A1Q1_05032.
Ubiquinone + NADH + H+ => Ubiquinol + NAD+. Ubiquinone + NADH + H+ + 4 H+ <=> Ubiquinol + NAD+ + 4 H+ (R11945, EC 7.1.1.2). Catalysed by NADH dehydrogenase (ubiquinone) Fe-S protein 1: A1Q1_05048; NADH dehydrogenase (ubiquinone) Fe-S protein 2: A1Q1_04160; NADH dehydrogenase (ubiquinone) Fe-S protein 3: A1Q1_05132; NADH dehydrogenase (ubiquinone) Fe-S protein 7: A1Q1_04072; NADH dehydrogenase (ubiquinone) Fe-S protein 8: A1Q1_07496; NADH dehydrogenase (ubiquinone) flavoprotein 1: A1Q1_01248; NADH dehydrogenase (ubiquinone) flavoprotein 2: A1Q1_04012.
Ubiquinone + Succinate <=> Ubiquinol + Fumarate (R13223, EC 1.3.5.1). Catalysed by succinate dehydrogenase (ubiquinone) flavoprotein subunit: A1Q1_08198; succinate dehydrogenase (ubiquinone) iron-sulfur subunit: A1Q1_07510.

Other genes on the map:
A1Q1_00992: hypothetical protein [K03937]
A1Q1_01936: hypothetical protein [K03938]
A1Q1_00673: hypothetical protein [K03939]
A1Q1_00126: NADH dehydrogenase 10.5K chain [K03946]
A1Q1_07241: hypothetical protein [K03948]
A1Q1_02269: hypothetical protein [K03949]
A1Q1_04220: hypothetical protein [K03950]
A1Q1_04278: hypothetical protein [K03952]
A1Q1_03878: NADH dehydrogenase (ubiquinone) [K03953]
A1Q1_02307: hypothetical protein [K03955]
A1Q1_04413: hypothetical protein [K11352]
A1Q1_06311: hypothetical protein [K11353]
A1Q1_06175: hypothetical protein [K03964]
A1Q1_01901: hypothetical protein [K03965]
A1Q1_00219: 64 kDa NADH dehydrogenase [K03885; EC 1.6.5.9]
A1Q1_08274: NDE1, external NADH dehydrogenase [K03885; EC 1.6.5.9]
A1Q1_01906: ubiquinol-cytochrome c reductase iron-sulfur subunit, precursor [K00411; EC 7.1.1.8]
A1Q1_04426: electron transporter, transferring electrons within CoQH2-cytochrome c reductase complex [K00413]
A1Q1_02061: peptidase M16 [K00415]
A1Q1_05106: hypothetical protein [K00417]
A1Q1_02934: hypothetical protein [K00418]
A1Q1_08268: hypothetical protein [K00420]
A1Q1_03468: cytochrome c oxidase subunit V [K02263]
A1Q1_00810: cytochrome-c oxidase chain VI precursor [K02264]
A1Q1_05675: cytochrome c oxidase polypeptide iv, precursor [K02265]
A1Q1_06213: cytochrome C oxidase subunit [K02266]
A1Q1_07131: hypothetical protein [K02267]
A1Q1_06971: hypothetical protein [K02272]
A1Q1_06865: aerobic respiration-related protein [K02258]
A1Q1_07499: cytochrome c oxidase biogenesis-related protein [K02259; EC 1.17.99.9]
A1Q1_04280: hypothetical protein [K02260]
A1Q1_06889: electron carrier [K08738]
A1Q1_00313: ATP synthase alpha chain, precursor [K02132]
A1Q1_05090: hypothetical protein [K02133; EC 7.1.2.2]
A1Q1_05217: ATP synthase gamma chain, precursor [K02136]
A1Q1_04258: hypothetical protein [K02134]
A1Q1_07471: ATP synthase [K02127]
A1Q1_08008: subunit d of the stator stalk of F1F0 ATP synthase required for ATP synthesis, Atp7p [K02138]
A1Q1_07691: hypothetical protein [K01549]
A1Q1_05987: F1F0-ATPsyn F [K02139]
A1Q1_06185: hypothetical protein [K02140]
A1Q1_08250: hypothetical protein [K02141]
A1Q1_03876: vacuolar membrane ATPase subunit a [K02145; EC 7.1.2.2]
A1Q1_06232: vacuolar ATP synthase [K02147]
A1Q1_03911: hypothetical protein [K02148]
A1Q1_07299: vacuolar ATP synthase subunit d [K02149]
A1Q1_05013: vacuolar ATP synthase subunit e [K02150]
A1Q1_04637: hypothetical protein [K02151]
A1Q1_05935: hypothetical protein [K02152]
A1Q1_01010: hypothetical protein [K02144]
A1Q1_02045: vacuolar (H+)-ATPase subunit [K02154]
A1Q1_03460: hypothetical protein [K02155]
A1Q1_04897: hydrogen-transporting ATPase [K03661]
A1Q1_02314: vacuolar ATP synthase subunit d [K02146]
A1Q1_03402: plasma membrane H(+)-ATPase 1 [K01535; EC 7.1.2.1]
A1Q1_04180: inorganic diphosphatase [K01507; EC 3.6.1.1]
A1Q1_07189: inorganic diphosphatase [K01507; EC 3.6.1.1]

Modules complete in this genome:
NADH dehydrogenase (ubiquinone) Fe-S protein/flavoprotein complex, mitochondria (M00143)
Succinate dehydrogenase (ubiquinone) (M00148)
